Organism: Salvia bowleyana
Source: MapMan bin assignment (PLAZA 5.0)

Genes assigned to this bin (2):
- SalBow2G2917
- SalBow5G5712

MapMan bin: RNA biosynthesis > transcriptional regulation > B3  transcription factor superfamily > transcription factor (LAV-VAL)
Identifier: 15.5.5.4
Parent bin: RNA biosynthesis > transcriptional regulation > B3  transcription factor superfamily
